Organism: Rhodovastum atsumiense G2-11, genome GCF_937425535.1 (Alphaproteobacteria); 10 of 12 orthologous groups of one pathway present.

- CpaA, Flp/Tad pilus assembly peptidase CpaA/TadV (COG4960): NBY65_RS16020 (WP_162530415.1, 169 aa)
- CpaB, Flp/Tad pilus assembly protein CpaB/RcpC (COG3745): NBY65_RS16015 (WP_150039281.1, 289 aa)
- CpaC, Flp/Tad pilus assembly secretin CpaC/RcpA (COG4964): NBY65_RS16010 (WP_150039280.1, 485 aa)
- CpaE, Flp/Tad pilus assembly ATPase CpaE/TadZ, contains N-terminal REC/TadZ_N domain (COG4963): NBY65_RS16000 (WP_150039278.1, 407 aa)
- CpaF, Flp/Tad pilus assembly ATPase CpaF/TadA (COG4962): NBY65_RS15995 (WP_150039277.1, 465 aa)
- Flp, Flp/Tad pilus pilin protein Flp (COG3847): NBY65_RS16025 (WP_150039283.1, 63 aa)
- TadB, Flp/Tad pilus assembly platform protein TadB (COG4965): NBY65_RS15990 (WP_150039276.1, 320 aa)
- TadC, Flp/Tad pilus assembly platform protein TadC (COG2064): NBY65_RS15985 (WP_150039275.1, 312 aa)
- TadD, Flp/Tad pilus assembly pilotin TadD, contains TPR repeats (COG5010): NBY65_RS00455 (WP_150045743.1, 216 aa), NBY65_RS07070 (WP_150039940.1, 580 aa), NBY65_RS21870 (WP_250265715.1, 1423 aa), NBY65_RS27715 (WP_162530363.1, 265 aa)
- TadE, Flp/Tad pilus assembly protein TadE/TadG (TadG includes C-terminal von Willebrand factor A (vWFA) domain) (COG4961): NBY65_RS15980 (WP_150039274.1, 154 aa), NBY65_RS16040 (WP_150039286.1, 569 aa)
Not found in this genome: RcpB (COG6008), TadF (COG6007)

Pathway or system: Flp/Tad pili.
